Glycerophospholipid metabolism - Actinoplanes oblitus
KEGG pathway aou00564
Organism: Actinoplanes oblitus (Prokaryotes > Bacteria > Actinomycetota > Actinoplanes)
Genes are placed on KEGG's reference pathway by orthology. The organism may not use every step.
Only part of this genome's gene assignments is listed here.
Class: Metabolism > Lipid metabolism

Phosphatidylethanolamine (PE) biosynthesis, PA => PS => PE (module M00093, partly present)
(1) Phosphatidate => CDP-diacylglycerol. Reaction R01799.
(2) CDP-diacylglycerol => Phosphatidylserine. CDP-diacylglycerol + L-Serine <=> CMP + Phosphatidylserine (R01800, EC 2.7.8.8). Catalysed by CDP-diacylglycerol---serine O-phosphatidyltransferase: ACTOB_000713, ACTOB_005086.
(3) Phosphatidylserine => Phosphatidylethanolamine. Phosphatidylserine <=> Phosphatidylethanolamine + CO2 (R02055, EC 4.1.1.65). Catalysed by phosphatidylserine decarboxylase: ACTOB_000714.

Further reactions
1,2-Diacyl-sn-glycerol => Phosphatidate. ATP + 1,2-Diacyl-sn-glycerol <=> ADP + Phosphatidate (R02240, EC 2.7.1.107). Catalysed by diacylglycerol kinase (ATP): ACTOB_005763.
Phosphatidylcholine => Choline phosphate + 1,2-Diacyl-sn-glycerol. Phosphatidylcholine + H2O <=> 1,2-Diacyl-sn-glycerol + Choline phosphate (R01312, EC 3.1.4.3). Catalysed by phospholipase C: ACTOB_006283.
sn-Glycero-3-phosphocholine => sn-Glycerol 3-phosphate + Choline. sn-Glycero-3-phosphocholine + H2O <=> Choline + sn-Glycerol 3-phosphate (R01030, EC 3.1.4.46). Catalysed by glycerophosphoryl diester phosphodiesterase: ACTOB_004044, ACTOB_005905, ACTOB_007442, ACTOB_008687.
sn-Glycerol 3-phosphate <=> Glycerone phosphate. sn-Glycerol 3-phosphate + NAD+ <=> Glycerone phosphate + NADH + H+ (R00842, EC 1.1.1.94). Catalysed by glycerol-3-phosphate dehydrogenase (NAD(P)+): ACTOB_004867, ACTOB_005585, ACTOB_007619.
1-Acyl-sn-glycerol 3-phosphate => Phosphatidate. Phosphatidate + CoA <=> 1-Acyl-sn-glycerol 3-phosphate + Acyl-CoA (R02241, EC 2.3.1.51). Catalysed by 1-acyl-sn-glycerol-3-phosphate acyltransferase: ACTOB_001205, ACTOB_001646, ACTOB_003480, ACTOB_006725.
Glycerone phosphate => sn-Glycerol 1-phosphate. sn-Glycerol 1-phosphate + NAD+ <=> Glycerone phosphate + NADH + H+ (R05679, EC 1.1.1.261). Catalysed by glycerol-1-phosphate dehydrogenase [NAD(P)+]: ACTOB_008666.
Glycerone phosphate => sn-Glycerol 1-phosphate. sn-Glycerol 1-phosphate + NADP+ <=> Glycerone phosphate + NADPH + H+ (R05680, EC 1.1.1.261). Catalysed by glycerol-1-phosphate dehydrogenase [NAD(P)+]: ACTOB_008666.
sn-Glycerol 3-phosphate <=> Glycerone phosphate. sn-Glycerol 3-phosphate + NADP+ <=> Glycerone phosphate + NADPH + H+ (R00844, EC 1.1.1.94). Catalysed by glycerol-3-phosphate dehydrogenase (NAD(P)+): ACTOB_004867, ACTOB_005585, ACTOB_007619.
sn-Glycerol 3-phosphate <=> Glycerone phosphate. sn-Glycerol 3-phosphate + FAD <=> Glycerone phosphate + FADH2 (R00848, EC 1.1.5.3). Catalysed by glycerol-3-phosphate dehydrogenase: ACTOB_006210, ACTOB_008319.
sn-Glycerol 3-phosphate => 1-Acyl-sn-glycerol 3-phosphate. sn-Glycerol 3-phosphate + Acyl-CoA <=> 1-Acyl-sn-glycerol 3-phosphate + CoA (R00851, EC 2.3.1.15). Catalysed by glycerol-3-phosphate O-acyltransferase: ACTOB_004917.
Phosphatidylethanolamine => Ethanolamine phosphate + 1,2-Diacyl-sn-glycerol. Phosphatidylethanolamine + H2O <=> 1,2-Diacyl-sn-glycerol + Ethanolamine phosphate (R02052, EC 3.1.4.3). Catalysed by phospholipase C: ACTOB_006283.
sn-Glycero-3-phosphoethanolamine => Ethanolamine + sn-Glycerol 3-phosphate. sn-Glycero-3-phosphoethanolamine + H2O <=> Ethanolamine + sn-Glycerol 3-phosphate (R01470, EC 3.1.4.46). Catalysed by glycerophosphoryl diester phosphodiesterase: ACTOB_004044, ACTOB_005905, ACTOB_007442, ACTOB_008687.
CDP-diacylglycerol => Phosphatidylglycerophosphate. CDP-diacylglycerol + sn-Glycerol 3-phosphate <=> CMP + Phosphatidylglycerophosphate (R01801, EC 2.7.8.5). Catalysed by CDP-diacylglycerol---glycerol-3-phosphate 3-phosphatidyltransferase: pgsA (ACTOB_007471).
Phosphatidylglycerol => 1,2-Diacyl-sn-glycerol + 1,2-Diacyl-sn-glycerol. Phosphatidylglycerol + H2O <=> 1,2-Diacyl-sn-glycerol + sn-Glycerol 3-phosphate (R02027, EC 3.1.4.3). Catalysed by phospholipase C: ACTOB_006283.
CDP-diacylglycerol + Phosphatidylglycerol => Cardiolipin. Phosphatidylglycerol + CDP-diacylglycerol <=> Cardiolipin + CMP (R02030, EC 2.7.8.41). Catalysed by cardiolipin synthase (CMP-forming): ACTOB_005612.
